superpathway of geranylgeranyldiphosphate biosynthesis II (via MEP)

Organism: Streptococcus pneumoniae TIGR4
Source: SPNE170187Cyc 17.0 (computationally predicted pathway/genome database)

Steps:
[trans, trans-farnesyl diphosphate biosynthesis]
1. isopentenyl diphosphate <=> dimethylallyl diphosphate (EC 5.3.3.2; IPPISOM-RXN)
   enzyme: isopentenyl pyrophosphate isomerase, encoded by SP_0384; located in cytoplasm
2. dimethylallyl diphosphate + isopentenyl diphosphate => geranyl diphosphate + diphosphate (EC 2.5.1.1; GPPSYN-RXN)
   enzyme: dimethylallyltranstransferase, encoded by SP_1205; located in cytoplasm; evidence: computational, PMID 15189570
3. geranyl diphosphate + isopentenyl diphosphate => (2E,6E)-farnesyl diphosphate + diphosphate (EC 2.5.1.10; FPPSYN-RXN)
   enzyme: geranyltranstransferase, encoded by SP_1205; located in cytoplasm
[methylerythritol phosphate pathway]
4. H+ + pyruvate + D-glyceraldehyde 3-phosphate => 1-deoxy-D-xylulose 5-phosphate + CO2 (EC 2.2.1.7; DXS-RXN)
   enzyme: 1-deoxyxylulose-5-phosphate synthase, encoded by SP_2127; located in cytoplasm; evidence: computational, PMID 15189570
5. 1-deoxy-D-xylulose 5-phosphate + NADPH + H+ => 2-C-methyl-D-erythritol-4-phosphate + NADP+ (EC 1.1.1.267; DXPREDISOM-RXN)
   no enzyme is linked to this step in the database
6. H+ + 2-C-methyl-D-erythritol-4-phosphate + CTP => 4-(cytidine 5'-diphospho)-2-C-methyl-D-erythritol + diphosphate (EC 2.7.7.60; 2.7.7.60-RXN)
   enzyme: 2-C-methyl-D-erythritol 4-phosphate cytidylyltransferase, encoded by ispD (SP_1271); located in cytoplasm
7. 4-(cytidine 5'-diphospho)-2-C-methyl-D-erythritol + ATP => H+ + 2-phospho-4-(cytidine 5'-diphospho)-2-C-methyl-D-erythritol + ADP (EC 2.7.1.148; 2.7.1.148-RXN)
   no enzyme is linked to this step in the database
8. 2-phospho-4-(cytidine 5'-diphospho)-2-C-methyl-D-erythritol => 2-C-methyl-D-erythritol-2,4-cyclodiphosphate + cytidine-5'-monophosphate (EC 4.6.1.12; RXN0-302)
   enzyme: 2C-methyl-D-erythritol 2,4-cyclodiphosphate synthase, encoded by ispD (SP_1271); located in cytoplasm; evidence: computational, PMID 15189570
9. 2-C-methyl-D-erythritol-2,4-cyclodiphosphate + 2 reduced ferredoxin + H+ => 1-hydroxy-2-methyl-2-(E)-butenyl 4-diphosphate + 2 oxidized ferredoxin + H2O (EC 1.17.7.1; RXN0-882)
   no enzyme is linked to this step in the database
10. 1-hydroxy-2-methyl-2-(E)-butenyl 4-diphosphate + NAD(P)H + H+ => isopentenyl diphosphate + NAD(P)+ + H2O (EC 1.17.1.2; ISPH2-RXN)
   no enzyme is linked to this step in the database
11. 1-hydroxy-2-methyl-2-(E)-butenyl 4-diphosphate + NAD(P)H + H+ => dimethylallyl diphosphate + NAD(P)+ + H2O (EC 1.17.1.2; RXN0-884)
   no enzyme is linked to this step in the database
   follows step 9

Genes (4): SP_0384, SP_1205, SP_2127, ispD

Identifier: PWY-5121
Synonyms: GGPP biosynthesis II (plastidic)
Pathway class: Geranylgeranyl Diphosphate Biosynthesis; Diterpenoids Biosynthesis
Sub-pathways: trans, trans-farnesyl diphosphate biosynthesis; methylerythritol phosphate pathway
Evidence: computational
